Glycerophospholipid metabolism in Cuneatibacter caecimuris

Class: Membrane lipid metabolism. Proteins placed by automatic annotation (unreviewed entries).

Member: glycerol-3-phosphate dehydrogenase [NAD(P)(+)] (EC 1.1.1.94); glycerol-3-phosphate dehydrogenase (NAD(+)) (EC 1.1.1.8). Genes: gpsA (EV209_2777, A0A4Q7NZU4)
  sn-glycerol 3-phosphate + NAD(+) = dihydroxyacetone phosphate + NADH + H(+) [RHEA:11092]
  sn-glycerol 3-phosphate + NADP(+) = dihydroxyacetone phosphate + NADPH + H(+) [RHEA:11096]
